# RNA biosynthesis > transcriptional regulation > C2C2 transcription factor superfamily > GATA trancription factor families > transcription factor (A/B-GATA)

Organism: Erigeron canadensis
Source: MapMan bin assignment (PLAZA 5.0)

Genes assigned to this bin (23):
ECA232G1649, ECA232G4164, ECA232G4233, ECA233G1931, ECA233G3444, ECA233G4843, ECA234G0279, ECA236G2011, ECA236G4712, ECA236G5101, ECA238G2710, ECA238G2790, ECA238G3507, ECA240G0019, ECA240G4541, ECA246G0172, ECA246G1347, ECA246G1847, ECA246G2193, ECA246G3001, ECA247G3840, ECA248G1742, ECA248G2647

Identifier: 15.5.1.3.1
Parent bin: RNA biosynthesis > transcriptional regulation > C2C2 transcription factor superfamily > GATA trancription factor families
